Organism: Eragrostis curvula
Source: MapMan bin assignment (PLAZA 5.0)

Genes assigned to this bin (7):
EJB05_52668, EJB05_25497, EJB05_04300, EJB05_25500, EJB05_34202, EJB05_18349, EJB05_23798

MapMan bin: RNA biosynthesis > RNA polymerase III-dependent transcription > transcription factor (TFIIIa)
Identifier: 15.4.2
Parent bin: RNA biosynthesis > RNA polymerase III-dependent transcription
